MapMan bin: DNA damage response > nucleotide excision repair (NER) > transcription-coupled nucleotide excision repair (TC-NER) > DNA repair protein (CSB/ERCC6)
Species: Chara braunii
Database: MapMan bin assignment (PLAZA 5.0)
Identifier: 14.6.2.2
Parent bin: DNA damage response > nucleotide excision repair (NER) > transcription-coupled nucleotide excision repair (TC-NER)

Genes assigned to this bin (1):
- CBR_g39569
